Lipoprotein biosynthesis (diacylglyceryl transfer) in Actinomadura logoneensis

Class: Protein modification. Proteins placed by automatic annotation (unreviewed entries).

Member: phosphatidylglycerol--prolipoprotein diacylglyceryl transferase (EC 2.5.1.145). Genes: lgt (DZF91_32590, A0A372JC52)
  L-cysteinyl-[prolipoprotein] + a 1,2-diacyl-sn-glycero-3-phospho-(1'-sn-glycerol) = an S-1,2-diacyl-sn-glyceryl-L-cysteinyl-[prolipoprotein] + sn-glycerol 1-phosphate + H(+) [RHEA:56712]
